# LPERR03G35710 targets (part 2 of 4)

Organism: Leersia perrieri
Source: PlantRegMap
Method: promoter scan with the factor's binding motif, no further support

Genes with the motif in their promoter, continued:
LPERR12G12920, LPERR07G00750, LPERR06G11820, LPERR07G17830, LPERR08G14110, LPERR05G01990, LPERR09G07430, LPERR07G05620, LPERR10G15590, LPERR12G13540, LPERR06G15360, LPERR09G00260, LPERR02G29670, LPERR09G07320, LPERR03G21340, LPERR01G17750, LPERR08G03070, LPERR08G12790, LPERR06G14320, LPERR03G26600, LPERR09G12840, LPERR04G25150, LPERR01G04610, LPERR12G16800, LPERR04G04060,
LPERR03G06110, LPERR08G01460, LPERR12G03390, LPERR02G16650, LPERR08G12540, LPERR01G19310, LPERR01G25520, LPERR12G01540, LPERR05G01470, LPERR01G13920, LPERR05G07920, LPERR01G10490, LPERR11G11080, LPERR07G05500, LPERR11G16290, LPERR03G34780, LPERR01G27790, LPERR05G23640, LPERR08G18100, LPERR01G38420, LPERR09G07510, LPERR12G06700, LPERR10G00190, LPERR03G20700, LPERR08G04910,
LPERR02G29910, LPERR06G11170, LPERR02G30390, LPERR01G39280, LPERR10G10650, LPERR03G33470, LPERR04G00750, LPERR01G24520, LPERR02G15640, LPERR09G00500, LPERR08G02710, LPERR06G08960, LPERR02G07150, LPERR03G17610, LPERR04G07170, LPERR01G38930, LPERR11G11140, LPERR11G06150, LPERR08G05790, LPERR10G08910, LPERR10G03350, LPERR05G22460, LPERR04G04790, LPERR06G10760, LPERR02G26540,
LPERR03G25470, LPERR11G07530, LPERR05G09070, LPERR11G14800, LPERR08G12420, LPERR03G16550, LPERR04G20680, LPERR04G13070, LPERR10G05100, LPERR06G04640, LPERR09G11690, LPERR03G09800, LPERR08G19500, LPERR11G15980, LPERR07G18710, LPERR03G04290, LPERR08G20340, LPERR09G05670, LPERR08G13060, LPERR02G23310, LPERR04G12020, LPERR03G32670, LPERR01G12470, LPERR08G12090, LPERR05G18130,
LPERR07G19320, LPERR07G22710, LPERR11G18040, LPERR03G24050, LPERR04G07030, LPERR05G01050, LPERR03G25610, LPERR08G09020, LPERR05G22610, LPERR06G12920, LPERR03G12350, LPERR07G09940, LPERR11G12830, LPERR10G07430, LPERR07G18690, LPERR06G05730, LPERR01G05240, LPERR02G07870, LPERR03G06440, LPERR02G28300, LPERR01G30130, LPERR02G09500, LPERR11G01830, LPERR03G15140, LPERR07G07430,
LPERR10G12030, LPERR08G08670, LPERR07G02990, LPERR01G29160, LPERR01G26540, LPERR11G06010, LPERR10G00800, LPERR04G18340, LPERR02G26400, LPERR08G09590, LPERR01G22680, LPERR12G06520, LPERR05G10040, LPERR02G19920, LPERR01G10070, LPERR04G09270, LPERR10G06080, LPERR03G03010, LPERR03G26380, LPERR01G18010, LPERR11G06600, LPERR04G04510, LPERR01G37340, LPERR01G13530, LPERR08G19640,
LPERR02G00630, LPERR03G34810, LPERR07G09000, LPERR02G16900, LPERR03G02820, LPERR02G20760, LPERR04G12860, LPERR07G22220, LPERR08G19710, LPERR07G01150, LPERR11G03990, LPERR11G16900, LPERR03G31210, LPERR03G15390, LPERR03G28570, LPERR02G14500, LPERR11G18340, LPERR07G09510, LPERR07G17100, LPERR05G17490, LPERR03G19260, LPERR10G15260, LPERR11G14730, LPERR03G23390, LPERR03G34600,
LPERR03G24490, LPERR09G07250, LPERR06G02450, LPERR12G16690, LPERR11G13180, LPERR12G16850, LPERR01G37540, LPERR01G15040, LPERR02G14180, LPERR02G18460, LPERR08G02140, LPERR09G12810, LPERR05G02450, LPERR04G03780, LPERR01G10770, LPERR12G14440, LPERR10G10110, LPERR12G16940, LPERR06G18170, LPERR05G08760, LPERR06G14780, LPERR06G23110, LPERR01G13300, LPERR04G07380, LPERR02G16080,
LPERR02G06030, LPERR04G21480, LPERR12G14870, LPERR04G21780, LPERR07G11260, LPERR08G07740, LPERR02G23030, LPERR04G00920, LPERR11G07880, LPERR12G05280, LPERR08G07990, LPERR11G20410, LPERR08G08300, LPERR03G22420, LPERR07G11970, LPERR05G03950, LPERR12G13350, LPERR06G18070, LPERR12G16270, LPERR12G16630, LPERR10G07520, LPERR08G18620, LPERR03G04580, LPERR03G04370, LPERR07G09870,
LPERR02G03800, LPERR01G22760, LPERR06G00190, LPERR03G22400, LPERR12G16700, LPERR06G21770, LPERR04G22770, LPERR01G16790, LPERR02G11680, LPERR11G15990, LPERR07G01290, LPERR02G31100, LPERR05G04300, LPERR10G12700, LPERR11G00660, LPERR07G02580, LPERR03G16280, LPERR07G02640, LPERR02G08900, LPERR08G15990, LPERR04G01470, LPERR03G24340, LPERR01G30940, LPERR09G06770, LPERR08G15520,
LPERR08G02300, LPERR03G20820, LPERR02G25550, LPERR05G22310, LPERR03G30700, LPERR04G06580, LPERR07G11420, LPERR01G21600, LPERR07G20600, LPERR09G02400, LPERR02G26410, LPERR12G04250, LPERR03G12030, LPERR02G16270, LPERR04G13420, LPERR01G38960, LPERR04G21700, LPERR09G13660, LPERR04G08440, LPERR06G13340, LPERR11G16840, LPERR01G08390, LPERR02G14250, LPERR08G12220, LPERR01G06240,
LPERR07G12380, LPERR10G07960, LPERR01G05280, LPERR10G13760, LPERR08G00200, LPERR06G05540, LPERR01G13060, LPERR09G00230, LPERR01G04430, LPERR03G33950, LPERR11G20330, LPERR04G16990, LPERR04G19950, LPERR04G12570, LPERR05G03030, LPERR11G01110, LPERR10G02280, LPERR04G05060, LPERR03G09640, LPERR08G15280, LPERR01G27670, LPERR02G05990, LPERR07G15600, LPERR01G37100, LPERR02G02640,
LPERR12G16810, LPERR03G08490, LPERR04G23190, LPERR09G15230, LPERR04G23100, LPERR10G01030, LPERR12G01160, LPERR06G21980, LPERR08G06280, LPERR03G08620, LPERR11G03190, LPERR02G06200, LPERR03G26300, LPERR08G01290, LPERR07G21870, LPERR11G05580, LPERR02G10870, LPERR07G18170, LPERR05G12520, LPERR03G25390, LPERR01G39290, LPERR01G38820, LPERR02G00070, LPERR07G11340, LPERR08G01890,
LPERR04G20410, EPlLPEG00000001536, LPERR10G05410, LPERR01G39450, LPERR12G07390, LPERR07G04000, LPERR12G04240, LPERR01G24590, LPERR08G03480, LPERR02G15570, LPERR10G09990, LPERR12G03740, LPERR11G02650, LPERR05G08890, LPERR05G14730, LPERR07G13760, LPERR08G13180, LPERR01G36150, LPERR06G22530, LPERR06G00690, LPERR06G05210, LPERR11G15270, LPERR05G07070, LPERR09G11200, LPERR12G06330,
LPERR03G03750, LPERR04G19000, LPERR12G03010, LPERR02G05810, LPERR12G04830, LPERR09G05730, LPERR02G28710, LPERR12G00070, LPERR03G27430, LPERR11G01580, LPERR11G14980, LPERR12G03730, LPERR09G16260, LPERR06G19110, LPERR11G05650, LPERR07G19400, LPERR11G04140, LPERR02G05020, LPERR11G07950, LPERR08G10880, LPERR01G30010, LPERR10G04150, LPERR03G28340, LPERR08G06610, LPERR08G12020,
LPERR05G21250, LPERR06G04920, LPERR01G02850, LPERR01G27040, LPERR02G22900, LPERR04G15150, LPERR07G16550, LPERR07G19970, LPERR02G06760, LPERR03G31470, LPERR12G02600, LPERR03G17660, LPERR01G19510, LPERR03G07660, LPERR08G05950, LPERR09G16480, LPERR06G14730, LPERR03G02570, LPERR07G23930, LPERR08G08900, LPERR06G16310, LPERR08G10730, LPERR02G22740, LPERR03G25990, LPERR05G23290,
LPERR06G18930, LPERR09G00650, LPERR12G13880, LPERR01G09480, LPERR03G21250, LPERR07G07190, LPERR03G27420, LPERR08G04810, LPERR02G17970, LPERR08G01740, LPERR06G03690, LPERR04G01190, LPERR07G09170, LPERR11G08820, LPERR11G04440, LPERR01G07040, LPERR08G03860, LPERR09G15530, LPERR04G09720, LPERR04G21150, LPERR08G01450, LPERR12G00320, LPERR07G05940, LPERR12G15720, LPERR12G17070,
LPERR09G06420, LPERR07G19470, LPERR11G04490, LPERR01G19360, LPERR10G14070, LPERR10G10560, LPERR10G10240, LPERR03G04260, LPERR05G18890, LPERR12G12530, LPERR07G01770, LPERR11G17180, LPERR05G09270, LPERR03G17820, LPERR03G33400, LPERR04G16650, LPERR02G28200, LPERR01G28850, LPERR02G05190, LPERR01G20220, LPERR05G21160, LPERR03G02120, LPERR02G02460, LPERR01G21070, LPERR09G10740,
LPERR04G08650, LPERR10G09290, LPERR10G00610, LPERR04G07440, LPERR06G08320, LPERR02G28950, LPERR03G29350, LPERR10G01980, LPERR06G10740, LPERR07G17070, LPERR08G03310, LPERR11G09950, LPERR12G14040, LPERR09G00980, LPERR10G07570, LPERR04G15870, LPERR11G00740, LPERR07G07210, LPERR01G10920, LPERR12G16230, LPERR05G14680, LPERR01G34010, LPERR04G07460, LPERR06G09080, LPERR07G18760,
LPERR04G20360, LPERR11G17340, LPERR08G13430, LPERR06G20620, LPERR07G09090, LPERR04G01060, LPERR03G20330, LPERR02G01070, LPERR07G03810, LPERR03G14060, LPERR09G01500, LPERR02G07700, LPERR01G05350, LPERR04G20560, LPERR09G11320, LPERR06G19510, LPERR01G04480, LPERR02G17400, LPERR06G01020, LPERR02G30780, LPERR03G03630, LPERR09G05810, LPERR04G09740, LPERR05G19670, LPERR03G24560,
LPERR11G03490, LPERR10G11220, LPERR05G02510, LPERR01G21720, LPERR11G17480, LPERR11G20250, LPERR02G14470, LPERR11G03840, LPERR02G05170, LPERR10G01520, LPERR03G12330, LPERR12G09170, LPERR07G15620, LPERR02G04780, LPERR09G09010, LPERR02G02120, LPERR01G16030, LPERR03G02020, LPERR08G04720, LPERR12G06120, LPERR11G12820, LPERR07G10340, LPERR01G02230, LIP1P, LPERR03G33740,
LPERR01G24890, LPERR02G00460, LPERR03G17410, LPERR06G05490, LPERR03G05460, LPERR06G05930, LPERR09G01330, LPERR03G29690, LPERR12G05550, LPERR06G23430, LPERR07G15780, LPERR05G18260, LPERR07G03460, LPERR12G16280, LPERR04G06220, LPERR05G12200, LPERR08G01880, LPERR11G07420, LPERR12G00430, LPERR06G14650, LPERR03G26260, LPERR05G12410, LPERR04G08340, LPERR11G18900, LPERR02G29330,
LPERR02G14090, LPERR12G07380, LPERR02G18500, LPERR02G12170, LPERR01G07210, LPERR11G13040, LPERR04G05410, LPERR09G14830, LPERR08G17660, LPERR08G05050, LPERR03G14040, LPERR04G01720, LPERR04G22210, LPERR03G20950, LPERR06G19380, LPERR08G13140, LPERR06G22620, LPERR08G17720, LPERR01G09710, LPERR11G20390, LPERR02G23370, LPERR09G06920, LPERR08G13480, LPERR01G05050, LPERR03G03980,
LPERR05G17640, LPERR01G15160, LPERR08G16140, LPERR08G01610, LPERR11G09430, LPERR02G25910, LPERR03G07860, LPERR05G00360, LPERR11G04840, LPERR04G07860, LPERR07G16670, LPERR08G01920, LPERR01G02060, LPERR04G01440, LPERR12G02700, LPERR04G12210, LPERR01G16860, LPERR02G00450, LPERR06G21890, LPERR11G14650, LPERR01G15320, LPERR03G25140, LPERR07G07370, LPERR12G13820, LPERR11G12990,
LPERR01G06640, LPERR08G12840, LPERR02G30940, LPERR11G02490, LPERR02G31810, LPERR01G10300, LPERR08G11890, LPERR10G01580, LPERR04G06610, LPERR05G18240, LPERR04G03680, LPERR01G17700, LPERR09G15560, LPERR04G16910, LPERR11G13450, LPERR10G10010, LPERR03G04990, LPERR12G16340, LPERR08G11770, LPERR02G05510, LPERR01G04830, LPERR04G20880, LPERR01G27760, LPERR04G04800, LPERR06G03320,
LPERR04G16140, LPERR06G17600, LPERR05G02780, LPERR02G20210, LPERR08G19340, LPERR03G00290, LPERR05G12170, LPERR11G08780, LPERR05G09340, LPERR09G05260, LPERR04G01680, LPERR05G16100, LPERR03G00730, LPERR05G04410, LPERR06G04210, LPERR12G07870, LPERR03G06370, LPERR05G10580, LPERR08G06590, LPERR11G20490, LPERR01G04970, LPERR03G24510, LPERR07G21000, LPERR11G11450, LPERR02G17650,
LPERR06G17820, LPERR05G19770, LPERR03G17290, LPERR04G21050, LPERR12G11930, LPERR06G00220, LPERR01G38020, LPERR09G03690, LPERR12G14400, LPERR04G03810, EPlLPEG00000001343, LPERR02G17140, LPERR06G05300, LPERR04G21350, LPERR07G03000, LPERR10G05330, LPERR02G14820, LPERR07G13070, LPERR05G18010, LPERR01G33170, LPERR10G01720, LPERR11G16470, LPERR02G20910, LPERR06G00820, LPERR08G06570,
LPERR06G06310, LPERR11G20150, LPERR11G04080, LPERR01G32680, LPERR11G03450, LPERR10G00650, LPERR12G13950, LPERR03G30720, LPERR11G13010, LPERR07G10380, LPERR05G08860, LPERR04G05870, LPERR03G02230, LPERR05G22300, LPERR01G12920, LPERR12G13530, LPERR01G10160, LPERR09G02710, LPERR08G00230, EPlLPEG00000001596, LPERR11G07110, LPERR02G25760, LPERR01G04790, LPERR09G12960, LPERR11G07520,
LPERR11G05570, LPERR03G32830, LPERR01G06620, LPERR11G06910, LPERR09G10440, LPERR07G18320, LPERR03G34680, LPERR09G08630, LPERR07G19570, LPERR05G16980, LPERR02G28040, LPERR01G08350, LPERR05G10760, LPERR02G01370, LPERR07G16980, LPERR10G01290, LPERR04G25250, LPERR01G16240, LPERR12G05830, LPERR05G18690, LPERR07G11100, LPERR05G10430, LPERR06G08750, LPERR06G08860, LPERR03G31840,
LPERR11G17320, LPERR01G09490, LPERR12G14360, LPERR07G22740, LPERR12G14780, LPERR06G19780, LPERR12G13410, LPERR10G15470, LPERR11G05210, LPERR05G23280, LPERR01G36790, LPERR12G08330, LPERR05G11680, LPERR12G13800, LPERR01G34400, LPERR06G07120, LPERR02G15090, LPERR12G12790, LPERR11G16630, LPERR12G00410, LPERR11G12860, LPERR05G05740, LPERR03G03540, LPERR03G20200, LPERR11G15170,
LPERR12G15010, LPERR01G10280, LPERR06G14980, LPERR05G19690, LPERR06G21790, LPERR07G07600, LPERR08G17880, LPERR06G20470, LPERR09G12080, LPERR02G22460, LPERR04G14710, LPERR01G05210, LPERR03G04110, LPERR05G05990, LPERR04G25370, LPERR07G06080, LPERR10G01840, LPERR07G15690, LPERR04G21510, LPERR01G27520, LPERR02G04240, LPERR02G27580, LPERR02G20020, LPERR03G18660, LPERR03G18620,
LPERR02G02400, LPERR01G19260, LPERR04G10910, LPERR01G30920, LPERR01G15950, LPERR05G04220, LPERR03G31030, LPERR11G15630, LPERR09G08520, LPERR02G08840, LPERR10G07190, LPERR08G19580, LPERR08G03780, LPERR06G09670, LPERR11G02410, LPERR03G04620, LPERR01G33580, LPERR06G09720, LPERR12G15360, LPERR09G06790, LPERR12G01620, LPERR08G11120, LPERR09G14870, LPERR06G16670, LPERR10G11330,
LPERR06G14890, LPERR03G13220, LPERR11G01620, LPERR04G14410, LPERR12G04430, LPERR05G21420, LPERR07G23070, LPERR12G15640, LPERR09G03750, LPERR07G22440, LPERR03G22050, LPERR10G09100, LPERR01G26770, LPERR03G12260, LPERR08G14650, LPERR03G20730, LPERR12G00650, LPERR10G03970, LPERR07G11530, LPERR10G11920, LPERR03G21380, LPERR02G08210, LPERR11G13410, LPERR07G18700, LPERR06G04840,
LPERR03G28270, LPERR10G02310, LPERR04G02700, LPERR07G06750, LPERR08G15770, LPERR09G15590, LPERR12G08580, LPERR05G23200, LPERR01G15620, LPERR06G01550, LPERR04G14790, LPERR03G27450, LPERR07G11350, LPERR05G10330, LPERR01G32660, LPERR03G00030, LPERR11G06420, LPERR03G11530, LPERR02G15260, LPERR11G03970, LPERR10G14480, LPERR01G10790, EPlLPEG00000001439, LPERR10G09560, LPERR02G11240,
LPERR11G02740, LPERR10G14850, LPERR02G29430, LPERR06G00080, LPERR01G29940, LPERR09G02770, LPERR02G25010, LPERR03G27120, LPERR06G19940, LPERR09G02800, LPERR02G24560, LPERR08G00090, LPERR02G20230, LPERR01G09220, LPERR07G06510, LPERR01G22460, LPERR05G01640, LPERR11G16910, LPERR01G01370, LPERR07G23790, LPERR05G16140, LPERR05G23910, LPERR01G19290, LPERR08G16020, LPERR06G22340,
LPERR10G10000, LPERR08G12210, LPERR05G05120, LPERR08G03000, LPERR09G05770, LPERR08G02550, LPERR07G10450, LPERR08G12630, LPERR03G02920, LPERR03G01390, LPERR09G04940, LPERR03G21560, LPERR03G01180, LPERR12G16100, LPERR04G09790, LPERR07G10230, LPERR08G04390, LPERR03G04540, LPERR11G13840, LPERR01G37000, LPERR09G15050, LPERR12G16650, LPERR02G12450, LPERR03G23920, LPERR02G12750,
LPERR04G24080, LPERR12G06750, LPERR11G04070, LPERR03G15830, LPERR03G22070, LPERR09G00470, LPERR05G07720, LPERR01G11630, LPERR02G10920, LPERR08G08210, LPERR05G12960, LPERR07G04580, LPERR01G26140, LPERR03G14870, LPERR11G17680, LPERR12G12160, LPERR10G02020, LPERR04G11870, LPERR07G01040, LPERR06G00010, LPERR02G15050, LPERR08G12670, LPERR01G38170, LPERR04G15240, EPlLPEG00000001249,
LPERR07G01550, LPERR04G03630, LPERR12G13830, LPERR01G36660, LPERR08G16700, LPERR03G27170, LPERR07G22620, LPERR07G15680, LPERR03G31850, LPERR09G13400, LPERR08G04000, LPERR06G07300, LPERR04G00190, LPERR11G16570, LPERR09G15720, LPERR09G12450, LPERR02G25680, LPERR11G08960, LPERR03G32420, LPERR12G01870, LPERR01G36030, LPERR01G37450, LPERR08G11310, LPERR04G00380, LPERR05G18880,
LPERR01G05690, LPERR06G15610, LPERR07G03990, EPlLPEG00000001971, LPERR02G15840, LPERR05G15880, LPERR12G16090, LPERR07G11150, LPERR12G10700, LPERR05G02980, LPERR03G34560, LPERR09G07100, LPERR01G39970, LPERR05G10890, LPERR11G04430, LPERR03G27970, LPERR12G16240, LPERR11G12880, LPERR03G19240, LPERR08G01070, LPERR01G36480, LPERR12G16010, LPERR05G04600, LPERR10G10250, LPERR09G06090,
LPERR03G23280, LPERR10G13710, LPERR05G08740, LPERR02G02940, LPERR03G00220, LPERR11G17910, LPERR02G18720, LPERR10G04550, LPERR01G12860, LPERR12G02810, LPERR10G13940, LPERR05G03930, LPERR03G26660, LPERR06G11280, LPERR11G06000, LPERR04G09980, LPERR05G05070, LPERR05G21450, LPERR01G38640, LPERR12G09670, LPERR02G26250, LPERR05G21760, LPERR02G16480, LPERR06G06460, LPERR04G05190,
LPERR10G03290, LPERR01G22730, LPERR04G22310, LPERR07G12360, LPERR07G04140, LPERR02G03500, LPERR06G21950, LPERR12G00810, LPERR11G13400, LPERR10G09050, LPERR02G04830, LPERR06G10100, LPERR09G15550, LPERR03G27370, LPERR09G10850, LPERR12G11410, LPERR03G14630, LPERR09G04920, LPERR04G24330, LPERR11G17530, LPERR01G10350, LPERR09G06230, LPERR03G33490, LPERR07G14970, LPERR07G15940,
LPERR05G23620, LPERR01G38950, LPERR08G04240, LPERR12G04880, LPERR08G20210, LPERR06G22900, LPERR03G06260, LPERR07G20030, LPERR07G10040, LPERR03G19070, LPERR04G02840, LPERR10G14420, LPERR01G05410, LPERR06G03900, LPERR01G07120, LPERR03G31630, LPERR07G15390, LPERR10G07450, LPERR03G34860, LPERR02G29650, LPERR03G23890, LPERR10G15390, LPERR09G15820, EPlLPEG00000000968, LPERR01G12650,
LPERR09G11520, LPERR06G09020, LPERR04G07110, LPERR07G23260, LPERR06G17990, LPERR03G31480, LPERR06G09950, LPERR08G16840, LPERR06G12790, LPERR08G08250, LPERR12G11430, LPERR05G19680, LPERR11G03180, LPERR08G01180, LPERR06G05950, LPERR08G01940, LPERR04G15230, LPERR08G18020, LPERR11G00730, LPERR11G12730, LPERR03G08370, LPERR04G23460, LPERR04G05100, LPERR01G08760, LPERR01G07880,
LPERR11G02940, LPERR06G10570, LPERR02G02810, LPERR04G14580, LPERR05G23870, LPERR01G05620, LPERR05G21510, LPERR02G19410, LPERR03G31290, LPERR05G08360, LPERR05G03080, LPERR01G19220, LPERR06G23350, LPERR02G14240, LPERR03G17950, LPERR12G01350, LPERR07G02220, LPERR05G13840, LPERR09G14800, LPERR09G10780, LPERR03G13210, LPERR05G12770, LPERR01G33590, LPERR11G08560, LPERR03G02470,
LPERR01G04110, LPERR10G10220, LPERR02G23400, LPERR09G10150, LPERR11G04160, LPERR01G13940, LPERR06G10180, LPERR01G36160, LPERR04G12550, LPERR02G10260, LPERR01G24390, LPERR09G03820, LPERR09G15310, LPERR05G13590, LPERR02G01060, LPERR02G15130, LPERR03G13080, LPERR06G18800, EIF6, LPERR02G31350, LPERR06G09210, LPERR11G13320, LPERR05G05500, LPERR09G04470, LPERR02G20550,
LPERR01G32260, LPERR04G25550, LPERR03G02950, LPERR03G21640, LPERR05G17880, LPERR03G30680, LPERR03G00140, LPERR01G25480, LPERR01G25690, LPERR03G33250, LPERR01G19240, LPERR02G29820, LPERR04G12600, LPERR06G22850, LPERR07G19890, LPERR08G06250, LPERR06G10040, LPERR01G33690, LPERR09G04610, LPERR04G03940, LPERR10G12000, EPlLPEG00000000669, LPERR02G06570, LPERR03G34350, LPERR02G26210,
LPERR04G12770, LPERR08G04420, LPERR12G14190, LPERR05G07430, LPERR06G14160, LPERR01G07910, LPERR10G10690, LPERR01G34140, LPERR06G19460, LPERR06G21900, LPERR02G00470, LPERR01G20730, LPERR01G20720, LPERR12G07360, LPERR02G25060, LPERR02G05650, LPERR06G20250, LPERR07G20140, LPERR04G09770, LPERR01G29750, LPERR02G05870, LPERR03G32120, LPERR03G18560, LPERR02G08640, LPERR12G07740,
LPERR01G34530, LPERR04G17670, LPERR03G15700, LPERR12G02320, LPERR08G05830, LPERR08G11900, LPERR03G29310, LPERR05G02820, LPERR07G06780, LPERR10G04780, LPERR02G07080, LPERR07G01670, LPERR05G09080, LPERR01G19500, LPERR01G39980, LPERR03G06230, LPERR07G05900, LPERR10G13780, LPERR03G21040, LPERR02G23520, LPERR08G11390, LPERR01G10460, LPERR01G23210, LPERR08G08500, EPlLPEG00000001391,
LPERR09G01820, LPERR04G21930, LPERR04G05820, LPERR04G01550, LPERR09G13880, LPERR02G18990, LPERR01G08790, LPERR03G22690, LPERR02G11460, EPlLPEG00000001077, LPERR09G07410, LPERR02G12220, LPERR05G08650, LPERR06G14820, LPERR01G03350, LPERR04G04290, LPERR06G03120, LPERR01G14920, LPERR08G08120, LPERR04G23000, LPERR06G13450, LPERR12G16460, LPERR11G12440, LPERR11G09630, LPERR03G05750,
LPERR02G01220, LPERR04G18610, LPERR08G01080, LPERR08G00920, LPERR01G31170, LPERR03G03880, LPERR05G18030, LPERR06G07250, LPERR08G17680, LPERR06G06190, LPERR08G07540, LPERR09G10260, LPERR02G15280, LPERR10G14220, LPERR04G13630, LPERR03G16740, LPERR06G18160, LPERR06G02850, LPERR01G11080, LPERR11G04960, LPERR07G10470, LPERR09G00940, LPERR10G03810, LPERR01G32670, LPERR03G26910,
LPERR08G12910, LPERR09G01350, LPERR03G29190, LPERR06G18720, LPERR06G17830, LPERR07G07120, LPERR11G04180, LPERR02G11950, LPERR09G07980, LPERR02G00860, LPERR05G02970, LPERR05G14790, LPERR04G05710, LPERR04G22130, LPERR02G01230, LPERR02G23440, LPERR10G08040, LPERR11G06050, LPERR05G06030, LPERR08G19590, LPERR02G28690, LPERR01G01800, LPERR09G15850, LPERR04G13450, LPERR03G23860,
LPERR09G09900, LPERR06G08310, LPERR09G09640, LPERR02G12740, LPERR02G27850, LPERR12G10660, LPERR02G30280, LPERR11G04330, LPERR06G03380, LPERR02G28860, LPERR03G32030, LPERR02G05470, LPERR08G17010, LPERR08G17840, LPERR06G18480, LPERR04G23300, LPERR12G04310, LPERR08G09250, LPERR07G09040, LPERR08G06640, LPERR01G06680, LPERR09G11850, LPERR06G22570, LPERR11G10750, LPERR06G23060,
LPERR03G03920, LPERR08G07610, EPlLPEG00000001061, LPERR10G10540, LPERR06G05030, LPERR12G00240, LPERR02G22340, LPERR05G05850, LPERR11G11950, LPERR02G05800, LPERR03G33760, LPERR06G06380, LPERR10G05680, LPERR02G05210, LPERR05G15660, LPERR06G23700, LPERR06G00230, LPERR04G20980, LPERR07G03350, LPERR10G02090, LPERR03G30490, LPERR06G21800, LPERR07G14860, LPERR01G10290, LPERR03G31090,
LPERR10G07900, LPERR05G05280, LPERR06G17300, LPERR11G06880, LPERR04G02180, LPERR03G22830, LPERR06G19200, LPERR04G16150, LPERR07G01580, LPERR09G10230, LPERR10G00170, LPERR02G00610, LPERR02G20730, LPERR07G24040, LPERR01G15230, LPERR02G01350, LPERR03G00510, LPERR03G15130, LPERR06G14700, LPERR02G06090, LPERR09G03130, LPERR11G00920, LPERR08G19130, LPERR09G10820, LPERR07G05540,
LPERR03G03900, LPERR05G06980, LPERR09G15930, LPERR02G00600, LPERR01G05910, LPERR03G31830, LPERR06G11660, LPERR04G15140, LPERR04G06940, LPERR03G18300, LPERR05G03460, LPERR01G06670, LPERR03G30130, LPERR07G00390, LPERR01G38710, LPERR12G00140, LPERR05G19440, LPERR09G00100, LPERR04G08520, LPERR11G07830, LPERR06G10480, LPERR03G21270, LPERR01G07960, LPERR04G02720, LPERR02G31370,
LPERR02G15870, LPERR04G02340, LPERR06G06630, LPERR08G10190, LPERR05G16440, LPERR12G06730, EPlLPEG00000001392, LPERR12G14470, LPERR06G13190, LPERR01G29770, LPERR03G13920, LPERR02G15460, LPERR09G07340, LPERR02G15820, LPERR11G16850, LPERR08G12870, LPERR09G06760, LPERR06G05630, LPERR03G04080, LPERR12G12910, LPERR05G03260, LPERR01G04530, LPERR01G39500, LPERR04G00660, LPERR03G18060,
LPERR01G27060, LPERR08G09210, LPERR07G07500, LPERR05G08980, LPERR08G05090, LPERR04G20430, LPERR10G09920, LPERR10G07360, LPERR08G12290, LPERR04G02640, LPERR01G27050, LPERR03G17040, LPERR05G20620, LPERR03G23950, LPERR07G15850, LPERR11G02760, LPERR02G02770, EPlLPEG00000001173, LPERR11G07040, LPERR09G08200, LPERR02G03890, LPERR05G06000, LPERR06G03970, LPERR05G01350, LPERR12G05400,
LPERR03G18590, LPERR07G18720, LPERR04G08560, LPERR03G25920, LPERR02G02970, LPERR01G15990, LPERR07G09200, LPERR09G09090, LPERR04G10510, LPERR08G07200, LPERR12G12340, LPERR04G04040, LPERR05G15570, LPERR09G02960, LPERR06G04760, LPERR04G19890, LPERR05G01310, LPERR01G04680, LPERR12G16830, LPERR01G35090, LPERR03G25510, LPERR02G26920, LPERR05G21240, LPERR01G21310, LPERR01G09170,
LPERR03G06720, LPERR11G03750, LPERR08G17850, LPERR03G14520, LPERR03G24450, LPERR09G09070, LPERR06G13200, LPERR07G13990, LPERR02G23930, LPERR01G28060, LPERR03G30070, LPERR06G18270, LPERR02G21380, LPERR02G06120, LPERR09G07880, LPERR06G23610, LPERR11G03620, LPERR01G12110, LPERR01G31890, LPERR06G01460, LPERR12G06370, LPERR06G05750, LPERR03G05960, EPlLPEG00000001782, LPERR04G20350,
LPERR10G05500, LPERR03G15510, LPERR07G06620, LPERR01G10660, LPERR01G25450, LPERR11G05840, LPERR02G22280, LPERR08G04690, EPlLPEG00000000092, LPERR03G11470, LPERR12G04770, LPERR11G00380, LPERR03G00260, LPERR03G12210, LPERR09G06020, LPERR03G31710, LPERR08G14570, LPERR03G26790, LPERR06G00150, LPERR05G00450, LPERR05G16200, LPERR03G19800, LPERR02G05030, LPERR08G10250, LPERR12G01210,
LPERR01G05930, LPERR08G02780, LPERR04G10280, LPERR10G06380, LPERR03G17460, LPERR10G13540, LPERR04G22170, LPERR12G00260, LPERR03G27940, LPERR08G03720, LPERR09G11300, LPERR09G02240, LPERR12G15480, LPERR03G32960, LPERR12G05190, LPERR05G05680, LPERR03G05090, LPERR06G06170, LPERR03G07480, LPERR10G01360, LPERR11G02640, LPERR12G12480, LPERR01G17160, LPERR08G15180, LPERR11G13150,
LPERR02G31770, LPERR05G21720, LPERR02G03270, LPERR09G02900, LPERR08G14040, LPERR03G14480, LPERR07G04120, LPERR03G17670, LPERR05G13540, LPERR02G19810, LPERR10G10190, LPERR02G11520, LPERR09G08850, LPERR10G10950, LPERR08G15900, LPERR11G13990, LPERR06G19030, LPERR01G04390, LPERR07G09630, LPERR04G12200, LPERR10G12560, LPERR04G12650, LPERR03G29440, LPERR09G09460, LPERR08G01900,
LPERR05G13940, LPERR02G03100, LPERR01G00180, LPERR03G09150, LPERR04G09680, LPERR01G11730, LPERR02G17760, LPERR07G23520, LPERR05G12730, LPERR07G19290, LPERR05G03140, LPERR05G05360, LPERR04G17180, LPERR03G20420, LPERR10G09570, LPERR04G14370, LPERR09G12210, LPERR04G20330, LPERR11G06090, LPERR11G11470, LPERR01G00430, LPERR11G18680, LPERR04G05020, LPERR02G13980, LPERR02G00020,
LPERR01G03420, LPERR09G06560, LPERR02G09230, LPERR09G13600, LPERR02G29790, LPERR02G28910, LPERR02G04430, LPERR02G27310, LPERR05G02790, LPERR06G19960, LPERR05G15070, LPERR08G03180, LPERR05G15920, LPERR12G04260, LPERR07G03580, LPERR07G05600, LPERR03G19940, LPERR02G31520, LPERR01G01130, LPERR04G09000, LPERR06G10630, LPERR01G13860, LPERR05G00520, LPERR01G04570, LPERR04G07260,
LPERR02G07610, LPERR04G12050, LPERR07G03920, LPERR05G01450, LPERR06G15390, LPERR06G17110, LPERR06G09190, LPERR12G04060, LPERR08G07750, LPERR11G14300, LPERR12G02440, LPERR04G08360, LPERR09G07750, LPERR01G28940, EPlLPEG00000000647, LPERR04G09880, LPERR11G16670, LPERR04G24770, LPERR01G38430, LPERR03G02000, LPERR02G14720, LPERR04G05880, LPERR02G28840, LPERR02G11100, LPERR08G19270,
MED6, LPERR04G20610, LPERR03G21710, LPERR01G08380, LPERR11G14890, LPERR01G17090, LPERR03G25070, LPERR11G16870, LPERR01G16890, LPERR08G09800, LPERR12G13490, LPERR01G24620, LPERR10G15000, LPERR09G01320, LPERR04G23270, LPERR09G00670, LPERR06G16370, LPERR03G35640, LPERR10G14840, LPERR01G37470, LPERR04G23940, LPERR11G07470, LPERR11G14380, LPERR06G16980, LPERR10G10680,
LPERR04G10780, LPERR06G20830, LPERR06G05470, LPERR05G12530, LPERR10G00020, LPERR12G01270, LPERR12G10970, LPERR03G18090, LPERR02G31360, LPERR03G25130, LPERR04G04200, LPERR02G16950, LPERR02G04380, LPERR02G23190, LPERR05G00250, LPERR07G13890, LPERR02G01750, LPERR02G11440, LPERR01G03540, LPERR12G03570, LPERR10G07510, LPERR03G33870, LPERR08G13150, LPERR02G21260, LPERR01G31540
